Protein biosynthesis > ribosome biogenesis > large ribosomal subunit (LSU) > LSU processome > 60S ribosomal subunit cytoplasmic maturation > ribosome assembly GTPase (LSG1)
Phyllostachys edulis, MapMan bin assignment (PLAZA 5.0)

Identifier: 17.1.2.2.3.1
Parent bin: Protein biosynthesis > ribosome biogenesis > large ribosomal subunit (LSU) > LSU processome > 60S ribosomal subunit cytoplasmic maturation

Genes assigned to this bin (4):
PH02Gene21500, PH02Gene40497, PH02Gene07576, PH02Gene16885
